Apoptosis - multiple species - Chiloscyllium punctatum (brownbanded bambooshark)
KEGG pathway cpun04215
Organism: Chiloscyllium punctatum (brownbanded bambooshark) (Eukaryotes > Animals > other Vertebrates > Cartilaginous fishes)
Derived from the reference map by orthology, which does not show that the pathway is active here.
Class: Cellular Processes > Cell growth and death

[Interactions and regulation (reference wiring, genes placed by orthology)]
  bida/bcl2l11 inhibits bcl2l1/140480360 [BCL2].
  bcl2l1/140480360 [BCL2] inhibits 140467176 [BAK].
  140487967 [DIABLO] inhibits birc2/140495962 [XIAP].
  birc2/140495962 [XIAP] inhibits casp9, casp3b/casp7/140459588 [CASP7] and casp3b.
  casp9 activates casp3b/casp7/140459588 [CASP7] and casp3b.
  140482077 [HTRA2] inhibits birc2/140495962 [XIAP].
  140491374 [SEPT4] inhibits birc2/140495962 [XIAP].
  apaf1 activates casp9.
  mapk8a/mapk10/140492082 [JNK] indirectly activates apaf1.
  140463816 [BIRC7_8] inhibits casp3b/casp7/140459588 [CASP7].
  ngfrb/nradd activates fadd.
  bcl2l1 inhibits 140467176 [BAK].

[Genes]
  apaf1 (140466815): apoptotic protease-activating factor [K02084]
  140480360: apoptosis regulator Bcl-2 [K02161]
  casp3b (140495861): caspase 3 [K02187, K04397; EC 3.4.22.56, 3.4.22.60]
  fadd (140493851): FAS-associated death domain protein [K02373]
  ngfrb (140465866): (RefSeq) nerve growth factor receptor b [K02583]
  nradd (140477006): (RefSeq) tumor necrosis factor receptor superfamily member 16 isoform X1 [K02583]
  140459588: caspase 7 [K04397; EC 3.4.22.60]
  casp7 (140463449): caspase 7 [K04397; EC 3.4.22.60]
  casp9 (140487083): caspase 9 [K04399; EC 3.4.22.62]
  mapk8a (140484633): mitogen-activated protein kinase 8/9/10 (c-Jun N-terminal kinase) [K04440; EC 2.7.11.24]
  140492082: mitogen-activated protein kinase 8/9/10 (c-Jun N-terminal kinase) [K04440; EC 2.7.11.24]
  mapk10 (140496242): mitogen-activated protein kinase 8/9/10 (c-Jun N-terminal kinase) [K04440; EC 2.7.11.24]
  bcl2l1 (140463126): Bcl-2-like 1 (apoptosis regulator Bcl-X) [K04570]
  140495962: E3 ubiquitin-protein ligase XIAP [K04725; EC 2.3.2.27]
  bida (140458084): BH3 interacting domain death agonist [K04726]
  becn1 (140465775): beclin [K08334]
  140482077: HtrA serine peptidase 2 [K08669; EC 3.4.21.108]
  140487967: diablo [K10522]
  birc6 (140482834): baculoviral IAP repeat-containing protein 6 (apollon) [K10586; EC 2.3.2.23]
  140467176: bcl-2 homologous antagonist/killer-like [K14021]
  birc2 (140481678): baculoviral IAP repeat-containing protein 2/3 [K16060]
  140463816: baculoviral IAP repeat-containing protein 7/8 [K16061]
  bcl2l11 (140457829): Bcl-2-like protein 11 [K16341]
  140491374: septin-5-like isoform X1 [K16943]
